Organism: Arabidopsis thaliana
Source: MapMan bin assignment (MapMan store resource 532)

Genes assigned to this bin (1):
- HAP2 (hapless 2)

MapMan bin: Plant reproduction > fertilization > gamete membrane fusogen (HAP2)
Identifier: 28.3.2
Parent bin: Plant reproduction > fertilization
